# Lipid metabolism > sphingolipid biosynthesis > sphingoid long-chain base phosphate phosphatase

Organism: Carica papaya
Source: MapMan bin assignment (PLAZA 5.0)

Genes assigned to this bin (1):
- Cpa.g.sc85.30

Identifier: 5.4.9
Parent bin: Lipid metabolism > sphingolipid biosynthesis
